# Vesicle trafficking > post-Golgi trafficking > target membrane fusion > membrane fusion complexes > Qa-type SNARE components > SYP1-group component

Organism: Avicennia marina
Source: MapMan bin assignment (PLAZA 5.0)

Genes assigned to this bin (9):
- MSTRG.27694
- MSTRG.15926
- MSTRG.7299
- MSTRG.4102
- MSTRG.19301
- MSTRG.19345
- MSTRG.10425
- MSTRG.14184
- MSTRG.26566

Identifier: 22.3.5.1.1.1
Parent bin: Vesicle trafficking > post-Golgi trafficking > target membrane fusion > membrane fusion complexes > Qa-type SNARE components
